Carbohydrate-active enzymes of one genome, by CAZy family (JGI protein ids).
Glycoside Hydrolases (GH) in 197 proteins; GlycosylTransferases (GT) in 97 proteins; Polysaccharide Lyases (PL) in 4 proteins; Carbohydrate Esterases (CE) in 29 proteins; Auxiliary Activitys (AA) in 74 proteins; Carbohydrate-Binding Modules (CBM) in 55 proteins

GH1 (2): 374148; 458463
GH2 (5): 440403; 461740; 315583; 492646; 371842
GH3 (7): 491320; 449202; 434365; 59742; 431366; 404483; 391105
GH5 (13): 470014; 489071; 60640; 461577; 372634; 81617; 413313; 494640; 381774; 419002; 412299; 435267; 500124
GH6 (1): 444623
GH7 (4): 460979; 107290; 372589; 363340
GH10 (3): 87600; 458338; 429144
GH11 (5): 466253; 345618; 372759; 487193; 278197
GH12 (1): 451831
GH13 (2): 447710; 457915
GH13+CBM20 (1): 413124
GH13+GH133 (1): 428809
GH15 (2): 281099; 499520
GH15+CBM20 (1): 398115
GH16 (14): 456487; 70707; 436770; 460566; 431731; 442938; 159587; 158415; 435069; 429428; 27378; 363095; 437545; 377217
GH17 (6): 419205; 22953; 456807; 482280; 381984; 417041
GH18 (7): 482905; 22711; 249274; 379330; 378624; 93561; 499125
GH18+CBM18 (1): 212707
GH20 (3): 403084; 251361; 456214
GH24 (1): 367274
GH25 (1): 440241
GH27 (2): 463556; 436487
GH27+CBM13 (1): 490013
GH28 (1): 468066
GH30 (2): 425628; 187689
GH31 (7): 498202; 449265; 143370; 466667; 430987; 441518; 445485
GH35 (1): 439828
GH36 (2): 460866; 237391
GH37 (2): 451526; 258891
GH38 (1): 396215
GH39 (1): 198333
GH43 (6): 371165; 436722; 457850; 448460; 460651; 473744
GH43+CBM35 (1): 367376
GH43+CBM6 (1): 370761
GH43+CBM91 (2): 494067; 125120
GH43+CBMnc (1): 387535
GH45 (2): 461549; 157928
GH45+CBM1+CBM1+CBM1 (1): 170383
GH47 (7): 414781; 409489; 465714; 267366; 434155; 460202; 76489
GH51 (2): 385308; 437305
GH53 (1): 488445
GH55 (6): 453791; 406957; 437432; 470595; 369191; 368196
GH62 (2): 172022; 476913
GH63 (2): 430236; 457311
GH64 (1): 370366
GH67 (1): 461032
GH72 (4): 41268; 456323; 208464; 452320
GH72+CBM43 (2): 433910; 359814
GH76 (4): 489229; 161918; 437692; 380555
GH79 (1): 419885
GH81 (2): 382088; 90748
GH88 (1): 467395
GH92 (2): 398394; 392948
GH93 (2): 227569; 418623
GH94 (1): 436663
GH95 (1): 459345
GH105 (1): 495287
GH114 (3): 343364; 440057; 156451
GH114+CBM1 (1): 438686
GH115 (3): 481566; 444135; 398812
GH125 (3): 314243; 437200; 383283
GH128 (4): 435644; 455402; 434911; 465891
GH131 (1): 437177
GH132 (1): 448611
GH135 (4): 395958; 156392; 454241; 457346
GH141 (1): 434279
GH146 (1): 410190
GH154 (2): 57793; 433573
GHnc (5): 484117; 384044; 472846; 442779; 436604
GHnc+CBM50 (1): 428155
GT1 (8): 437246; 458094; 418956; 503064; 165419; 483362; 379459; 104027
GT2 (13): 370810; 371905; 376295; 383471; 432060; 391222; 175763; 384919; 464628; 25912; 472786; 27821; 461341
GT3 (1): 433323
GT4 (6): 146030; 476615; 383718; 470134; 418964; 403976
GT8 (6): 394687; 218201; 364074; 438009; 88243; 436566
GT15 (4): 416002; 369701; 413398; 431265
GT20 (3): 434787; 447089; 285374
GT21 (1): 43867
GT22 (4): 502370; 437068; 430697; 463627
GT24 (1): 386477
GT32 (4): 370763; 449987; 425758; 381895
GT33 (1): 495657
GT34 (5): 491205; 435366; 436531; 449623; 55559
GT35 (1): 172462
GT39 (3): 386772; 130084; 86551
GT41 (1): 175371
GT48 (1): 372790
GT50 (1): 501711
GT57 (2): 449611; 374129
GT58 (1): 435920
GT59 (1): 500260
GT62 (3): 413406; 404140; 384144
GT66 (1): 431441
GT69 (2): 372785; 415842
GT71 (2): 444268; 447397
GT76 (1): 451535
GT90 (5): 363582; 501158; 378167; 394353; 430582
GTnc (15): 435880; 366464; 420272; 412704; 431454; 216958; 428902; 306508; 495222; 431006; 419158; 432053; 375589; 437854; 312348
PL1 (2): 359684; 431450
PL4 (1): 485599
PL42 (1): 460352
CE1 (4): 501198; 298581; 467058; 457125
CE3 (2): 445281; 380691
CE4 (3): 461290; 383107; 383472
CE5 (3): 496402; 410205; 347898
CE8 (1): 192944
CE9 (1): 411260
CE12 (2): 473205; 368272
CE15 (2): 145622; 370003
CE16 (3): 469276; 310501; 413696
CEnc (4): 429490; 482963; 27955; 495515
AA1 (4): 102769; 497001; 476320; 451765
AA2 (4): 448016; 459167; 377057; 428727
AA3 (13): 434137; 459312; 449421; 405416; 484051; 460680; 454189; 405413; 429987; 432192; 470435; 412999; 441811
AA4 (2): 367232; 322903
AA6 (1): 372816
AA7 (1): 370499
AA8 (3): 422147; 494465; 320101
AA8+AA12 (2): 415975; 292377
AA8+AA3 (1): 433302
AA9 (25): 193132; 399456; 387606; 363527; 386419; 500171; 104181; 449045; 20625; 415609; 155200; 482650; 489382; 303435; 453864; 40899; 459645; 388221; 437272; 435397; 371526; 464963; 482708; 487551; 375580
AA9+CBM1 (2): 428197; 346170
AA11 (5): 380860; 366531; 428292; 380413; 357446
AA12 (2): 449028; 446633
AA16 (2): 474260; 349608
AAnc (1): 429896
CBM1 (2): 454627; 438792
CBM12 (1): 467385
CBM18 (1): 364423
CBM18+CBM18 (1): 498660
CBM18+CBM18+AA7 (1): 437301
CBM18+CBM18+CBM18 (2): 407117; 436158
CBM18+CBM18+CBM18+CBM18+AA5 (1): 401118
CBM18+CBM18+CBM18+CBM18+CBM18 (2): 108160; 42919
CBM18+CBM18+GH18 (1): 108283
CBM18+CE4+CBM18+CBM18 (1): 388176
CBM18+CE4+CBM18+CBM18+CBM18 (1): 501440
CBM18+GH16 (1): 468802
CBM18+GH18 (3): 446770; 474852; 467649
CBM21 (1): 273185
CBM32+AA5 (1): 382061
CBM35+GH26 (1): 487487
CBM48 (1): 224309
CBM48+GH13 (1): 498550
CBM50 (5): 377374; 265529; 375226; 469368; 419959
CBM50+CBM18+CBM18+CBM18 (1): 497345
CBM50+CBM18+GH18 (1): 377224
CBM50+CBM50 (2): 474839; 447481
CBM50+CBM50+CBM50 (1): 474829
CBM87+CE18 (2): 248876; 383628
CBMnc (2): 449399; 461705

The entry described above is Westerdykella ornata CBS 379.55 (Wesor1).